Organism: Arabidopsis thaliana
Source: MapMan bin assignment (PLAZA 5.0)

Genes assigned to this bin (1):
- PUR5 (phosphoribosylformylglycinamidine cyclo-ligase, chloroplast / phosphoribosyl-aminoimidazole synthetase / AIR synthase (PUR5))

MapMan bin: Nucleotide metabolism > purines > ribonucleotide (RN) anabolism > aminoimidazole RN synthase
Identifier: 6.1.1.5
Parent bin: Nucleotide metabolism > purines > ribonucleotide (RN) anabolism
